L-threonine biosynthesis in Chloroflexus islandicus

Class: Amino-acid biosynthesis. Proteins placed by automatic annotation (unreviewed entries).

Sub-pathway: L-threonine from L-aspartate
Step 1 of 5: aspartate kinase (EC 2.7.2.4). Genes: A6A03_19210 (A0A178M0T5)
  L-aspartate + ATP = 4-phospho-L-aspartate + ADP [RHEA:23776]
Step 3 of 5: homoserine dehydrogenase (EC 1.1.1.3). Genes: A6A03_19165 (A0A178M2B2)
  L-homoserine + NAD(+) = L-aspartate 4-semialdehyde + NADH + H(+) [RHEA:15757]
  L-homoserine + NADP(+) = L-aspartate 4-semialdehyde + NADPH + H(+) [RHEA:15761]
Step 3 of 5: homoserine dehydrogenase (EC 1.1.1.3). Genes: A6A03_17055 (A0A178M727)
  L-homoserine + NADP(+) = L-aspartate 4-semialdehyde + NADPH + H(+) [RHEA:15761]
